Organism: Pararhodospirillum oryzae. Proteins placed by automatic annotation (unreviewed entries).

Sub-pathway: pyridoxine 5'-phosphate from D-erythrose 4-phosphate
Step 4 of 5: 4-hydroxythreonine-4-phosphate dehydrogenase (EC 1.1.1.262). Genes: pdxA (ROR02_18020, A0A512H8A6)
  4-(phosphooxy)-L-threonine + NAD(+) = 3-amino-2-oxopropyl phosphate + CO2 + NADH [RHEA:32275]
Step 5 of 5: pyridoxine 5'-phosphate synthase (EC 2.6.99.2). Genes: pdxJ (ROR02_12640, A0A512H6Q4)
  3-amino-2-oxopropyl phosphate + 1-deoxy-D-xylulose 5-phosphate = pyridoxine 5'-phosphate + phosphate + 2 H2O + H(+) [RHEA:15265]

Pathway: pyridoxine 5'-phosphate biosynthesis (cofactor biosynthesis) in Pararhodospirillum oryzae.
